One subsystem of EMBL GEMs Okibacterium fritillariae VKM Ac 2059, a genome-scale metabolic model of Okibacterium fritillariae VKM Ac 2059: 4 reactions and 2 genes.
The model file names no subsystems; reactions are grouped by the subsystem or pathway that their identifiers have in BiGG, VMH, KEGG or MetaCyc, so a group may be only a fragment of its pathway.

- H2O + Xylan (4 backbone units, 1 glcur side chain) ⇌ D-Glucuronate + Xylotetraose in the cytosol. Alpha-glucuronidase, de-branching xylan, no gene assigned.
- 3 H2O + Xylotetraose ⇌ 4 D-Xylose in the cytosol. Exo-xylosidase, encoded by WP_079727789.1 or WP_079728746.1.
- 2 H2O + Xylotriose ⇌ 3 D-Xylose in the cytosol. Exo-xylosidase, encoded by WP_079727789.1 or WP_079728746.1.
- H2O + Xylobiose ⇌ 2 D-Xylose in the cytosol. Exo-xylosidase, encoded by WP_079727789.1 or WP_079728746.1.

Genes: WP_079727789.1, WP_079728746.1

Subsystem: Xylan Metabolism